Pathway: Terpenoid backbone biosynthesis - Labrys sp. KNU-23
KEGG pathway lne00900
Organism: Labrys sp. KNU-23 (Prokaryotes > Bacteria > Alphaproteobacteria > Labrys)
Projected from a reference pathway through KEGG orthologs, so not all of it need apply to this organism.
Class: Metabolism > Metabolism of terpenoids and polyketides

Terpenoids, also known as isoprenoids, are a large class of natural products consisting of isoprene (C5) units. There are two biosynthetic pathways, the mevalonate pathway and the non-mevalonate pathway or the MEP/DOXP pathway, for the terpenoid building blocks: isopentenyl diphosphate (IPP) and dimethylallyl diphosphate (DMAPP). The action of prenyltransferases then generates higher-order building blocks: geranyl diphosphate (GPP), farsenyl diphosphate (FPP), and geranylgeranyl diphosphate (GGPP), which are the precursors of monoterpenoids (C10), sesquiterpenoids (C15), and diterpenoids (C20), respectively. Condensation of these building blocks gives rise to the precursors of sterols (C30) and carotenoids (C40). The MEP/DOXP pathway is absent in higher animals and fungi, but in green plants the MEP/DOXP and mevalonate pathways co-exist in separate cellular compartments. The MEP/DOXP pathway, operating in the plastids, is responsible for the formation of essential oil monoterpenes and linalyl acetate, some sesquiterpenes, diterpenes, and carotenoids and phytol. The mevalonate pathway, operating in the cytosol, gives rise to triterpenes, sterols, and most sesquiterpenes.

C5 isoprenoid biosynthesis, non-mevalonate pathway (module M00096, partly present)
1) D-Glyceraldehyde 3-phosphate + Pyruvate <=> 1-Deoxy-D-xylulose 5-phosphate. Pyruvate + D-Glyceraldehyde 3-phosphate <=> 1-Deoxy-D-xylulose 5-phosphate + CO2 (R05636, EC 2.2.1.7). Catalysed by 1-deoxy-D-xylulose-5-phosphate synthase: FZC33_14375.
2) 1-Deoxy-D-xylulose 5-phosphate => 2-C-Methyl-D-erythritol 4-phosphate. Reaction R05688. No gene is listed for this step.
3) 2-C-Methyl-D-erythritol 4-phosphate => 4-(Cytidine 5'-diphospho)-2-C-methyl-D-erythritol. 2-C-Methyl-D-erythritol 4-phosphate + CTP <=> 4-(Cytidine 5'-diphospho)-2-C-methyl-D-erythritol + Diphosphate (R05633, EC 2.7.7.60). Catalysed by 2-C-methyl-D-erythritol 4-phosphate cytidylyltransferase / 2-C-methyl-D-erythritol 2,4-cyclodiphosphate synthase: FZC33_33225.
4) 4-(Cytidine 5'-diphospho)-2-C-methyl-D-erythritol => 2-Phospho-4-(cytidine 5'-diphospho)-2-C-methyl-D-erythritol. 4-(Cytidine 5'-diphospho)-2-C-methyl-D-erythritol + ATP <=> 2-Phospho-4-(cytidine 5'-diphospho)-2-C-methyl-D-erythritol + ADP (R05634, EC 2.7.1.148). Catalysed by 4-diphosphocytidyl-2-C-methyl-D-erythritol kinase: FZC33_27730.
5) 2-Phospho-4-(cytidine 5'-diphospho)-2-C-methyl-D-erythritol => 2-C-Methyl-D-erythritol 2,4-cyclodiphosphate. 2-Phospho-4-(cytidine 5'-diphospho)-2-C-methyl-D-erythritol <=> 2-C-Methyl-D-erythritol 2,4-cyclodiphosphate + CMP (R05637, EC 4.6.1.12). Catalysed by 2-C-methyl-D-erythritol 4-phosphate cytidylyltransferase / 2-C-methyl-D-erythritol 2,4-cyclodiphosphate synthase: FZC33_33225.
6) 2-C-Methyl-D-erythritol 2,4-cyclodiphosphate => 1-Hydroxy-2-methyl-2-butenyl 4-diphosphate. 2-C-Methyl-D-erythritol 2,4-cyclodiphosphate + 2 Reduced ferredoxin <=> 1-Hydroxy-2-methyl-2-butenyl 4-diphosphate + H2O + 2 Oxidized ferredoxin (R08689, EC 1.17.7.1). Catalysed by (E)-4-hydroxy-3-methylbut-2-enyl-diphosphate synthase: ispG (FZC33_18140). Alternatively: 1-Hydroxy-2-methyl-2-butenyl 4-diphosphate + H2O + Oxidized flavodoxin <=> 2-C-Methyl-D-erythritol 2,4-cyclodiphosphate + Reduced flavodoxin (R10859, EC 1.17.7.3). Catalysed by (E)-4-hydroxy-3-methylbut-2-enyl-diphosphate synthase: ispG.
7) 1-Hydroxy-2-methyl-2-butenyl 4-diphosphate => Isopentenyl diphosphate. 1-Hydroxy-2-methyl-2-butenyl 4-diphosphate + 2 Reduced ferredoxin + 2 H+ <=> Isopentenyl diphosphate + 2 Oxidized ferredoxin + H2O (R05884, EC 1.17.7.4). Catalysed by 4-hydroxy-3-methylbut-2-en-1-yl diphosphate reductase: ispH (FZC33_15275).
8) Isopentenyl diphosphate <=> Dimethylallyl diphosphate. Reaction R01123. No gene is listed for this step.

C10-C20 isoprenoid biosynthesis, bacteria (module M00364, partly present)
1) Dimethylallyl diphosphate + Isopentenyl diphosphate => Geranyl diphosphate. Dimethylallyl diphosphate + Isopentenyl diphosphate <=> Diphosphate + Geranyl diphosphate (R01658, EC 2.5.1.1). Catalysed by farnesyl diphosphate synthase: FZC33_21030.
2) Geranyl diphosphate + Isopentenyl diphosphate => trans,trans-Farnesyl diphosphate. Geranyl diphosphate + Isopentenyl diphosphate <=> Diphosphate + trans,trans-Farnesyl diphosphate (R02003, EC 2.5.1.10). Catalysed by farnesyl diphosphate synthase: FZC33_21030.
3) trans,trans-Farnesyl diphosphate + Isopentenyl diphosphate => Geranylgeranyl diphosphate. Reaction R02061. No gene is listed for this step.

Further reactions
* Acetyl-CoA <=> Acetoacetyl-CoA. 2 Acetyl-CoA <=> CoA + Acetoacetyl-CoA (R00238, EC 2.3.1.9). Catalysed by acetyl-CoA C-acetyltransferase: FZC33_28625, FZC33_21040, FZC33_25935, FZC33_29630.
* 1-Hydroxy-2-methyl-2-butenyl 4-diphosphate => Dimethylallyl diphosphate. Dimethylallyl diphosphate + 2 Oxidized ferredoxin + H2O <=> 1-Hydroxy-2-methyl-2-butenyl 4-diphosphate + 2 Reduced ferredoxin + 2 H+ (R08210, EC 1.17.7.4). Catalysed by 4-hydroxy-3-methylbut-2-en-1-yl diphosphate reductase: ispH.
* trans,trans-Farnesyl diphosphate => di-trans,poly-cis-Undecaprenyl diphosphate. trans,trans-Farnesyl diphosphate + 8 Isopentenyl diphosphate <=> di-trans,poly-cis-Undecaprenyl diphosphate + 8 Diphosphate (R06447, EC 2.5.1.31). Catalysed by undecaprenyl diphosphate synthase: FZC33_11100.
* trans,trans-Farnesyl diphosphate => all-trans-Octaprenyl diphosphate. trans,trans-Farnesyl diphosphate + 5 Isopentenyl diphosphate <=> all-trans-Octaprenyl diphosphate + 5 Diphosphate (R09248, EC 2.5.1.90). Catalysed by octaprenyl-diphosphate synthase: FZC33_14750.

Compounds on the reference map, across all species
Pyruvate; Acetyl-CoA; D-Glyceraldehyde 3-phosphate; Isopentenyl diphosphate; Dimethylallyl diphosphate; Acetoacetyl-CoA; Geranyl diphosphate; Geranylgeranyl diphosphate; (S)-3-Hydroxy-3-methylglutaryl-CoA; (R)-Mevalonate; trans,trans-Farnesyl diphosphate; (R)-5-Phosphomevalonate; (2E,6E)-Farnesol; (R)-5-Diphosphomevalonate; all-trans-Hexaprenyl diphosphate; cis-1,4-Polyisoprene; 2-trans,6-trans-Farnesal; all-trans-Nonaprenyl diphosphate; all-trans-Octaprenyl diphosphate; all-trans-Heptaprenyl diphosphate; Protein C-terminal S-farnesyl-L-cysteine; di-trans,poly-cis-Undecaprenyl diphosphate; Protein C-terminal S-farnesyl-L-cysteine methyl ester; Phytyl diphosphate; ditrans,polycis-Polyprenyl diphosphate; Polyprenol; 2-C-Methyl-D-erythritol 4-phosphate; 4-(Cytidine 5'-diphospho)-2-C-methyl-D-erythritol; 2-Phospho-4-(cytidine 5'-diphospho)-2-C-methyl-D-erythritol; 1-Deoxy-D-xylulose 5-phosphate; 2-C-Methyl-D-erythritol 2,4-cyclodiphosphate; 1-Hydroxy-2-methyl-2-butenyl 4-diphosphate; Isoprene; 2-cis,6-trans-Farnesyl diphosphate; all-trans-Decaprenyl diphosphate; trans,octacis-Decaprenyl diphosphate; Farnesylcysteine; 2-cis,6-cis-Farnesyl diphosphate; tritrans,heptacis-Undecaprenyl diphosphate; trans,polycis-Polyprenyl diphosphate; S-Farnesyl protein; trans,trans-Farnesyl phosphate; Isopentenyl phosphate; (R)-Mevalonate 3-phosphate; (R)-Mevalonate 3,5-bisphosphate; trans-Anhydromevalonate 5-phosphate

Related pathways
* Glycolysis / Gluconeogenesis; Ubiquinone and other terpenoid-quinone biosynthesis; Cysteine and methionine metabolism; Carotenoid biosynthesis
